Organism: Actinomadura verrucosospora. Proteins placed by automatic annotation (unreviewed entries).

Other members. Genes: ACTIVE_5816 (A0A7D3VVG1), ACTIVE_3865 (A0A7D4A6H0)

Pathway: protein glycosylation (protein modification) in Actinomadura verrucosospora.
